3-dehydroquinate biosynthesis II (archaea) in Chlorella ohadii
Subsystem of Chlorella Ohadii GEM (fayazsoleymani/c_ohadii_GEM), a genome-scale metabolic model of Chlorella ohadii. It holds 3 reactions and 6 genes.

- 2-amino-3,7-dideoxy-D-threo-hept-6-ulosonate + NAD+ + H2O -> ammonium + 3-dehydroquinate + NADH + H+ in the cytoplasm. dehydroquinate synthase (EC 1.4.1.24), encoded by KAI7843145.1. KEGG R08569.
- ATP + L-aspartate -> ADP + L-aspartyl-4-phosphate in the mitochondrion. aspartokinase;aspartate kinase I;aspartate kinase II;aspartate kinase III_mitochondrion (EC 2.7.2.4), encoded by KAI7836463.1 and KAI7842465.1 and KAI7842466.1 and KAI7846055.1. KEGG R00480.
- H+ + NADPH + L-aspartyl-4-phosphate -> phosphate + NADP+ + L-aspartate 4-semialdehyde in the mitochondrion. aspartate-semialdehyde dehydrogenase;aspartate semialdehyde dehydrogenase;aspartate-beta-semialdehyde dehydrogenase (EC 1.2.1.11), encoded by KAI7841084.1. KEGG R02291.

Genes: KAI7843145.1, KAI7836463.1, KAI7842465.1, KAI7842466.1, KAI7846055.1, KAI7841084.1